Protein modification > phosphorylation > TKL protein kinase superfamily > protein kinase (DLSV)
Saccharum spontaneum, MapMan bin assignment (PLAZA 5.0)

Identifier: 18.4.1.46
Parent bin: Protein modification > phosphorylation > TKL protein kinase superfamily

Genes assigned to this bin (45):
- Sspon.05G0035460-1C
- Sspon.07G0016130-1A
- Sspon.07G0016130-2B
- Sspon.02G0031170-2C
- Sspon.05G0016520-1A
- Sspon.05G0019040-1A
- Sspon.05G0034590-1C
- Sspon.06G0016890-1A
- Sspon.04G0018160-4D
- Sspon.08G0002290-1T
- Sspon.05G0028390-2C
- Sspon.05G0016440-3C
- Sspon.06G0018250-2C
- Sspon.08G0002290-1A
- Sspon.07G0000520-1A
- Sspon.05G0019060-1A
- Sspon.05G0016550-2B
- Sspon.05G0019040-2B
- Sspon.05G0034740-1C
- Sspon.05G0018130-2C
- Sspon.02G0031180-2C
- Sspon.05G0028240-2C
- Sspon.02G0031170-1T
- Sspon.05G0029550-1B
- Sspon.05G0039740-1D
- Sspon.05G0029800-1B
- Sspon.01G0050110-1B
- Sspon.05G0019040-3C
- Sspon.05G0016550-1A
- Sspon.06G0012530-2D
- Sspon.05G0016440-4D
- Sspon.05G0028420-2C
- Sspon.08G0023830-1B
- Sspon.05G0016440-1A
- Sspon.07G0027790-1B
- Sspon.05G0016520-3D
- Sspon.05G0028430-2C
- Sspon.05G0019040-4D
- Sspon.05G0016440-2B
- Sspon.05G0035460-2D
- Sspon.05G0018130-3D
- Sspon.05G0016490-1A
- Sspon.05G0016550-3D
- Sspon.05G0028390-1B
- Sspon.05G0016520-2B
